EMBL GEMs Desulfuromonas acetoxidans DSM 684: Amino acids and related molecules
Organism: Desulfuromonas acetoxidans DSM 684
7 reactions and 5 genes.
The model file names no subsystems; reactions are grouped by the subsystem or pathway that their identifiers have in BiGG, VMH, KEGG or MetaCyc, so a group may be only a fragment of its pathway.

1. Tetrahydrodipicolinate acetyltransferase, EC 2.3.1.-, 2.3.1.89
   Acetyl-CoA + H2O + 2,3,4,5-Tetrahydrodipicolinate -> CoA + N Acetyl L 2 amino 6 oxopimelate  (cytosol)
   Genes: WP_005997555.1

2. Acetyl L L diaminopimelate aminotransferase
   L-Glutamate + N Acetyl L 2 amino 6 oxopimelate -> 2-Oxoglutarate + N6 Acetyl LL 2 6 diaminopimelate  (cytosol)
   Genes: WP_005997990.1

3. N6 acetyl LL 2 6 diaminoheptanedioate amidohydrolase
   H2O + N6 Acetyl LL 2 6 diaminopimelate <-> LL-2,6-Diaminoheptanedioate + Acetate  (cytosol)

4. D alanyl aminopeptidase, EC 3.4.13.22
   D-Alanyl-D-alanine + H2O -> 2 D-Alanine  (extracellular space)
   Genes: WP_005997561.1

5. Phosphoribosyl AMP cyclohydrolase, EC 3.5.4.19
   H+ + H2O + 1-(5-Phosphoribosyl)-AMP -> 1-(5-Phosphoribosyl)-5-[(5-phosphoribosylamino)methylideneamino]imidazole-4-carboxamide  (cytosol)
   Genes: WP_005998546.1

6. L methionine S oxide reductase  trdrd, EC 1.8.4.13, 1.8.4.14
   Reduced thioredoxin + L Methionine S oxide -> H2O + L-Methionine + Oxidized thioredoxin  (cytosol)
   Genes: WP_081449901.1

7. L methionine S oxide reductase  H2O2
   Hydrogen peroxide + L-Methionine -> H2O + L Methionine S oxide  (cytosol)
   Genes: WP_081449901.1